FAD biosynthesis in Thalassovita mangrovi

Class: Cofactor biosynthesis. Proteins placed by automatic annotation (unreviewed entries).

Sub-pathway: FAD from FMN
Step 1 of 1: FAD synthase (EC 2.7.7.2); riboflavin kinase (EC 2.7.1.26). Genes: GR167_06615 (A0A6L8LPA6)
  FMN + ATP + H(+) = FAD + diphosphate [RHEA:17237]
  riboflavin + ATP = FMN + ADP + H(+) [RHEA:14357]
